(S)-allantoin degradation in Trichophyton equinum CBS 127.97

Class: Nitrogen metabolism. Proteins placed by automatic annotation (unreviewed entries).

Sub-pathway: allantoate from (S)-allantoin
Step 1 of 1: allantoinase (EC 3.5.2.5). Genes: TEQG_00891 (F2PIY2)
  (S)-allantoin + H2O = allantoate + H(+) [RHEA:17029]
